Organism: Oryza sativa Japonica Group
Source: MapMan bin assignment (MapMan store resource 541)

Genes assigned to this bin (1):
- LOC4324336 (THO complex subunit 2)

MapMan bin: RNA processing > RNA export > TREX/THO ribonucleoparticle (RNP) trafficking complex > THO subcomplex > component THOC2/Tho2
Identifier: 16.3.2.1.2
Parent bin: RNA processing > RNA export > TREX/THO ribonucleoparticle (RNP) trafficking complex > THO subcomplex
